Purine metabolism - Clostridium pasteurianum DSM 525 = ATCC 6013
KEGG pathway cpat00230
Organism: Clostridium pasteurianum DSM 525 = ATCC 6013 (Prokaryotes > Bacteria > Clostridia > Clostridium)
Projected from a reference pathway through KEGG orthologs, so not all of it need apply to this organism.
Class: Metabolism > Nucleotide metabolism

## Guanine ribonucleotide biosynthesis, IMP => GDP,GTP (module M00050, complete in this genome)
Step 1: IMP => Xanthosine 5'-phosphate. IMP + NAD+ + H2O <=> Xanthosine 5'-phosphate + NADH + H+ (R01130, EC 1.1.1.205). Catalysed by IMP dehydrogenase: guaB1 (CLPA_c03190), guaB2 (CLPA_c28510).
Step 2: Xanthosine 5'-phosphate => GMP. ATP + Xanthosine 5'-phosphate + Ammonia <=> AMP + Diphosphate + GMP (R01230, EC 6.3.5.2). Catalysed by GMP synthase (glutamine-hydrolysing): guaA (CLPA_c28500). Alternatively: ATP + Xanthosine 5'-phosphate + L-Glutamine + H2O <=> AMP + Diphosphate + GMP + L-Glutamate (R01231, EC 6.3.5.2). Catalysed by GMP synthase (glutamine-hydrolysing): guaA.
Step 3: GMP <=> GDP. ATP + GMP <=> ADP + GDP (R00332, EC 2.7.4.8). Catalysed by guanylate kinase: gmk (CLPA_c21090), CLPA_c26040.
Step 4: GDP <=> GTP. ATP + GDP <=> ADP + GTP (R00330, EC 2.7.4.6). Catalysed by nucleoside-diphosphate kinase: ndkA1 (CLPA_c15110).

## Adenine ribonucleotide biosynthesis, IMP => ADP,ATP (module M00049, complete in this genome)
Step 1: IMP => N6-(1,2-Dicarboxyethyl)-AMP. GTP + IMP + L-Aspartate <=> GDP + Orthophosphate + N6-(1,2-Dicarboxyethyl)-AMP (R01135, EC 6.3.4.4). Catalysed by adenylosuccinate synthase: purA (CLPA_c39830).
Step 2: N6-(1,2-Dicarboxyethyl)-AMP => AMP. N6-(1,2-Dicarboxyethyl)-AMP <=> Fumarate + AMP (R01083, EC 4.3.2.2). Catalysed by adenylosuccinate lyase: purB (CLPA_c20170).
Step 3: AMP <=> ADP. ATP + AMP <=> 2 ADP (R00127, EC 2.7.4.3). Catalysed by adenylate kinase: adk (CLPA_c36540).
Step 4: ADP <=> ATP. ATP + NDP <=> ADP + Nucleoside triphosphate (R00331, EC 2.7.4.6). Catalysed by nucleoside-diphosphate kinase: ndkA1.

## De novo purine biosynthesis, PRPP + glutamine => IMP (module M00048, partly present)
Step 1: 5-Phospho-alpha-D-ribose 1-diphosphate + L-Glutamine => 5-Phosphoribosylamine. 5-Phosphoribosylamine + Diphosphate + L-Glutamate <=> L-Glutamine + 5-Phospho-alpha-D-ribose 1-diphosphate + H2O (R01072, EC 2.4.2.14). Catalysed by amidophosphoribosyltransferase: purF (CLPA_c24760).
Step 2: 5-Phosphoribosylamine => 5'-Phosphoribosylglycinamide. ATP + 5-Phosphoribosylamine + Glycine <=> ADP + Orthophosphate + 5'-Phosphoribosylglycinamide (R04144, EC 6.3.4.13). Catalysed by phosphoribosylamine---glycine ligase: purD (CLPA_c24720).
Step 3: 5'-Phosphoribosylglycinamide => 5'-Phosphoribosyl-N-formylglycinamide. 10-Formyltetrahydrofolate + 5'-Phosphoribosylglycinamide <=> Tetrahydrofolate + 5'-Phosphoribosyl-N-formylglycinamide (R04325, EC 2.1.2.2). Catalysed by phosphoribosylglycinamide formyltransferase 1: purN (CLPA_c24740).
Step 4: 5'-Phosphoribosyl-N-formylglycinamide => 2-(Formamido)-N1-(5'-phosphoribosyl)acetamidine. ATP + 5'-Phosphoribosyl-N-formylglycinamide + L-Glutamine + H2O <=> ADP + Orthophosphate + 2-(Formamido)-N1-(5'-phosphoribosyl)acetamidine + L-Glutamate (R04463, EC 6.3.5.3). Catalysed by phosphoribosylformylglycinamidine synthase: purL (CLPA_c24790).
Step 5: 2-(Formamido)-N1-(5'-phosphoribosyl)acetamidine => Aminoimidazole ribotide. ATP + 2-(Formamido)-N1-(5'-phosphoribosyl)acetamidine <=> ADP + Orthophosphate + Aminoimidazole ribotide (R04208, EC 6.3.3.1). Catalysed by phosphoribosylformylglycinamidine cyclo-ligase: purM (CLPA_c24750).
Step 6: Aminoimidazole ribotide => 5-Carboxyamino-1-(5-phospho-D-ribosyl)imidazole. Reaction R07404. No gene is listed for this step.
Step 7: 5-Carboxyamino-1-(5-phospho-D-ribosyl)imidazole <=> 1-(5-Phospho-D-ribosyl)-5-amino-4-imidazolecarboxylate (R07405, EC 5.4.99.18). Catalysed by 5-(carboxyamino)imidazole ribonucleotide mutase: purE (CLPA_c24780).
Step 8: 1-(5-Phospho-D-ribosyl)-5-amino-4-imidazolecarboxylate <=> 1-(5'-Phosphoribosyl)-5-amino-4-(N-succinocarboxamide)-imidazole. ATP + 1-(5-Phospho-D-ribosyl)-5-amino-4-imidazolecarboxylate + L-Aspartate <=> ADP + Orthophosphate + 1-(5'-Phosphoribosyl)-5-amino-4-(N-succinocarboxamide)-imidazole (R04591, EC 6.3.2.6). Catalysed by phosphoribosylaminoimidazole-succinocarboxamide synthase: purC (CLPA_c24770).
Step 9: 1-(5'-Phosphoribosyl)-5-amino-4-(N-succinocarboxamide)-imidazole <=> 1-(5'-Phosphoribosyl)-5-amino-4-imidazolecarboxamide. 1-(5'-Phosphoribosyl)-5-amino-4-(N-succinocarboxamide)-imidazole <=> Fumarate + 1-(5'-Phosphoribosyl)-5-amino-4-imidazolecarboxamide (R04559, EC 4.3.2.2). Catalysed by adenylosuccinate lyase: purB.
Step 10: 1-(5'-Phosphoribosyl)-5-amino-4-imidazolecarboxamide => 1-(5'-Phosphoribosyl)-5-formamido-4-imidazolecarboxamide. 10-Formyltetrahydrofolate + 1-(5'-Phosphoribosyl)-5-amino-4-imidazolecarboxamide <=> Tetrahydrofolate + 1-(5'-Phosphoribosyl)-5-formamido-4-imidazolecarboxamide (R04560, EC 2.1.2.3). Catalysed by phosphoribosylaminoimidazolecarboxamide formyltransferase / IMP cyclohydrolase: purH1 (CLPA_c03710), purH2 (CLPA_c24730).
Step 11: 1-(5'-Phosphoribosyl)-5-formamido-4-imidazolecarboxamide <=> IMP. IMP + H2O <=> 1-(5'-Phosphoribosyl)-5-formamido-4-imidazolecarboxamide (R01127, EC 3.5.4.10). Catalysed by phosphoribosylaminoimidazolecarboxamide formyltransferase / IMP cyclohydrolase: purH1, purH2.

## Deoxyribonucleotide biosynthesis, ADP/GDP/CDP/UDP => dATP/dGTP/dCTP/dUTP (module M00053, partly present)
Step 1: ADP => dADP. dADP + Thioredoxin disulfide + H2O <=> Thioredoxin + ADP (R02017, EC 1.17.4.1). Catalysed by ribonucleoside-diphosphate reductase alpha chain: nrdJ (CLPA_c16060).
Step 2: dADP <=> dATP. ATP + dADP <=> ADP + dATP (R01137, EC 2.7.4.6). Catalysed by nucleoside-diphosphate kinase: ndkA1.
Step 3: New starting compound: GDP => dGDP. dGDP + Thioredoxin disulfide + H2O <=> GDP + Thioredoxin (R02019, EC 1.17.4.1). Catalysed by ribonucleoside-diphosphate reductase alpha chain: nrdJ.
Step 4: dGDP <=> dGTP. ATP + dGDP <=> ADP + dGTP (R01857, EC 2.7.4.6). Catalysed by nucleoside-diphosphate kinase: ndkA1.
Step 5: New starting compound: CDP => dCDP. dCDP + Thioredoxin disulfide + H2O <=> Thioredoxin + CDP (R02024, EC 1.17.4.1). Catalysed by ribonucleoside-diphosphate reductase alpha chain: nrdJ.
Step 6: dCDP => dCTP. ATP + dCDP <=> ADP + dCTP (R02326, EC 2.7.4.6). Catalysed by nucleoside-diphosphate kinase: ndkA1.
Step 7: New starting compound: UDP => dUDP. dUDP + Thioredoxin disulfide + H2O <=> Thioredoxin + UDP (R02018, EC 1.17.4.1). Catalysed by ribonucleoside-diphosphate reductase alpha chain: nrdJ.
Step 8: dUDP => dUTP. ATP + dUDP <=> ADP + dUTP (R02331, EC 2.7.4.6). Catalysed by nucleoside-diphosphate kinase: ndkA1.

## Adenine ribonucleotide degradation, AMP => Urate (module M00958, partly present)
Step 1: AMP => IMP. Reaction R00181. No gene is listed for this step.
Step 2: IMP => Inosine. IMP + H2O <=> Inosine + Orthophosphate (R01126, EC 3.1.3.5). Catalysed by 5'/3'-nucleotidase: surE (CLPA_c32570).
Step 3: From the substrate of step 1: AMP => Adenosine. AMP + H2O <=> Adenosine + Orthophosphate (R00183, EC 3.1.3.5). Catalysed by 5'/3'-nucleotidase: surE.
Step 4: Adenosine => Inosine. Adenosine + H2O <=> Inosine + Ammonia (R01560, EC 3.5.4.4). Catalysed by purine-nucleoside/S-methyl-5'-thioadenosine phosphorylase / adenosine deaminase: CLPA_c21280.
Step 5: Inosine <=> Hypoxanthine. Inosine + Orthophosphate <=> Hypoxanthine + alpha-D-Ribose 1-phosphate (R01863, EC 2.4.2.1). Catalysed by purine-nucleoside phosphorylase: punA1 (CLPA_c19280), punA2 (CLPA_c19290); purine-nucleoside/S-methyl-5'-thioadenosine phosphorylase / adenosine deaminase: CLPA_c21280; purine/pyrimidine-nucleoside phosphorylase: CLPA_c29640.
Step 6: Hypoxanthine => Xanthine. Reaction R01768 or R01769. No gene is listed for this step.
Step 7: Xanthine => Urate. Reaction R02103 or R02107. No gene is listed for this step.

## Guanine ribonucleotide degradation, GMP => Urate (module M00959, partly present)
Step 1: GMP => Guanosine. GMP + H2O <=> Guanosine + Orthophosphate (R01227, EC 3.1.3.5). Catalysed by 5'/3'-nucleotidase: surE.
Step 2: Guanosine <=> Guanine. Guanosine + Orthophosphate <=> Guanine + alpha-D-Ribose 1-phosphate (R02147, EC 2.4.2.1). Catalysed by purine-nucleoside phosphorylase: punA1, punA2; purine-nucleoside/S-methyl-5'-thioadenosine phosphorylase / adenosine deaminase: CLPA_c21280; purine/pyrimidine-nucleoside phosphorylase: CLPA_c29640.
Step 3: Guanine => Xanthine. Guanine + H2O <=> Xanthine + Ammonia (R01676, EC 3.5.4.3). Catalysed by guanine deaminase: guaD (CLPA_c11110).
Step 4: Xanthine => Urate. Reaction R02103 or R02107. No gene is listed for this step.

## Further reactions
* D-Ribose 5-phosphate => 5-Phospho-alpha-D-ribose 1-diphosphate. ATP + D-Ribose 5-phosphate <=> AMP + 5-Phospho-alpha-D-ribose 1-diphosphate (R01049, EC 2.7.6.1). Catalysed by ribose-phosphate pyrophosphokinase: prs1 (CLPA_c11710), prs2 (CLPA_c37510).
* 1-(5'-Phosphoribosyl)-5-amino-4-imidazolecarboxamide <=> 5-Amino-4-imidazolecarboxyamide. 1-(5'-Phosphoribosyl)-5-amino-4-imidazolecarboxamide + Diphosphate <=> 5-Amino-4-imidazolecarboxyamide + 5-Phospho-alpha-D-ribose 1-diphosphate (R04378, EC 2.4.2.7). Catalysed by adenine phosphoribosyltransferase: apt (CLPA_c22210).
* Adenine => Hypoxanthine. Adenine + H2O <=> Hypoxanthine + Ammonia (R01244, EC 3.5.4.2). Catalysed by adenine deaminase: ade (CLPA_c33130).
* Hypoxanthine => IMP. IMP + Diphosphate <=> Hypoxanthine + 5-Phospho-alpha-D-ribose 1-diphosphate (R01132, EC 2.4.2.8). Catalysed by hypoxanthine phosphoribosyltransferase: hpt (CLPA_c37270).
* Adenine <=> Deoxyadenosine. Deoxyadenosine + Orthophosphate <=> Adenine + 2-Deoxy-D-ribose 1-phosphate (R02557, EC 2.4.2.1). Catalysed by purine-nucleoside phosphorylase: punA1, punA2.
* dAMP <=> dADP. ATP + dAMP <=> ADP + dADP (R01547, EC 2.7.4.3). Catalysed by adenylate kinase: adk.
* dAMP <=> Deoxyadenosine. dAMP + H2O <=> Deoxyadenosine + Orthophosphate (R02088, EC 3.1.3.5). Catalysed by 5'/3'-nucleotidase: surE.
* Deoxyinosine <=> Hypoxanthine. Deoxyinosine + Orthophosphate <=> Hypoxanthine + 2-Deoxy-D-ribose 1-phosphate (R02748, EC 2.4.2.1). Catalysed by purine-nucleoside phosphorylase: punA1, punA2.
* AMP <=> Adenine. AMP + Diphosphate <=> Adenine + 5-Phospho-alpha-D-ribose 1-diphosphate (R00190, EC 2.4.2.7). Catalysed by adenine phosphoribosyltransferase: apt.
* Adenosine <=> Adenine. Adenosine + Orthophosphate <=> Adenine + alpha-D-Ribose 1-phosphate (R01561, EC 2.4.2.1). Catalysed by purine-nucleoside phosphorylase: punA1, punA2; purine-nucleoside/S-methyl-5'-thioadenosine phosphorylase / adenosine deaminase: CLPA_c21280; purine/pyrimidine-nucleoside phosphorylase: CLPA_c29640.
* Xanthine => Xanthosine 5'-phosphate. Xanthosine 5'-phosphate + Diphosphate <=> Xanthine + 5-Phospho-alpha-D-ribose 1-diphosphate (R02142, EC 2.4.2.22, 2.4.2.8). Catalysed by hypoxanthine phosphoribosyltransferase: hpt; xanthine phosphoribosyltransferase: xpt (CLPA_c26930).
* Xanthosine 5'-phosphate => Xanthosine. Xanthosine 5'-phosphate + H2O <=> Xanthosine + Orthophosphate (R02719, EC 3.1.3.5). Catalysed by 5'/3'-nucleotidase: surE.
* Xanthosine <=> Xanthine. Xanthosine + Orthophosphate <=> Xanthine + alpha-D-Ribose 1-phosphate (R02297, EC 2.4.2.1). Catalysed by purine-nucleoside phosphorylase: punA1, punA2; purine/pyrimidine-nucleoside phosphorylase: CLPA_c29640.
* P1,P4-Bis(5'-adenosyl)tetraphosphate => ADP. P1,P4-Bis(5'-adenosyl)tetraphosphate + H2O <=> 2 ADP (R00125, EC 3.6.1.41). Catalysed by bis(5'-nucleosyl)-tetraphosphatase (symmetrical): CLPA_c23310.
* ATP => 3',5'-Cyclic AMP. ATP <=> 3',5'-Cyclic AMP + Diphosphate (R00089, EC 4.6.1.1). Catalysed by adenylate cyclase, class 2: cyaB (CLPA_c13030).
* ATP => dATP. ATP + Formate <=> dATP + CO2 + H2O (R11634, EC 1.1.98.6). Catalysed by ribonucleoside-triphosphate reductase (formate): nrdD (CLPA_c01890).
* Guanine => GMP. GMP + Diphosphate <=> Guanine + 5-Phospho-alpha-D-ribose 1-diphosphate (R01229, EC 2.4.2.22, 2.4.2.8). Catalysed by hypoxanthine phosphoribosyltransferase: hpt; xanthine phosphoribosyltransferase: xpt.
* dGTP => dGMP. dGTP + H2O <=> dGMP + Diphosphate (R01855, EC 3.6.1.-). Catalysed by XTP/dITP diphosphohydrolase: CLPA_c13460.
* dGMP <=> Deoxyguanosine. dGMP + H2O <=> Deoxyguanosine + Orthophosphate (R01968, EC 3.1.3.5). Catalysed by 5'/3'-nucleotidase: surE.
* dGMP <=> dGDP. ATP + dGMP <=> ADP + dGDP (R02090, EC 2.7.4.8). Catalysed by guanylate kinase: gmk, CLPA_c26040.
* N6-Succino-2-amino-2'-deoxyadenylate => dZMP. N6-Succino-2-amino-2'-deoxyadenylate <=> dZMP + Fumarate (R12851, EC 4.3.2.2). Catalysed by adenylosuccinate lyase: purB.
* dZMP => dZDP. dZMP + ATP <=> dZDP + ADP (R12852, EC 2.7.4.8). Catalysed by guanylate kinase: gmk, CLPA_c26040.
* dZDP => dZTP. dZDP + ATP <=> dZTP + ADP (R12853, EC 2.7.4.6). Catalysed by nucleoside-diphosphate kinase: ndkA1.
* Deoxyguanosine <=> Guanine. Deoxyguanosine + Orthophosphate <=> Guanine + 2-Deoxy-D-ribose 1-phosphate (R01969, EC 2.4.2.1). Catalysed by purine-nucleoside phosphorylase: punA1, punA2.
* dGTP => Deoxyguanosine. dGTP + H2O <=> Deoxyguanosine + Triphosphate (R01856, EC 3.1.5.1). Catalysed by dGTPase: CLPA_c22910.
* GTP => Guanosine 3'-diphosphate 5'-triphosphate. ATP + GTP <=> AMP + Guanosine 3'-diphosphate 5'-triphosphate (R00429, EC 2.7.6.5). Catalysed by GTP diphosphokinase / guanosine-3',5'-bis(diphosphate) 3'-diphosphatase: relA (CLPA_c22200); GTP pyrophosphokinase: CLPA_c12830, CLPA_c30380.
* Guanosine 3'-diphosphate 5'-triphosphate <=> Guanosine 3',5'-bis(diphosphate). Guanosine 3'-diphosphate 5'-triphosphate + H2O <=> Guanosine 3',5'-bis(diphosphate) + Orthophosphate (R03409, EC 3.6.1.11, 3.6.1.40). Catalysed by exopolyphosphatase / guanosine-5'-triphosphate,3'-diphosphate pyrophosphatase: ppx (CLPA_c15760), CLPA_c15770.
* Guanosine 3',5'-bis(diphosphate) <=> GDP. Guanosine 3',5'-bis(diphosphate) + H2O <=> GDP + Diphosphate (R00336, EC 3.1.7.2). Catalysed by GTP diphosphokinase / guanosine-3',5'-bis(diphosphate) 3'-diphosphatase: relA.
* GTP => 3',5'-Cyclic GMP. GTP <=> 3',5'-Cyclic GMP + Diphosphate (R00434, EC 4.6.1.1). Catalysed by adenylate cyclase, class 2: cyaB.
* GTP => dGTP. GTP + Formate <=> dGTP + CO2 + H2O (R11633, EC 1.1.98.6). Catalysed by ribonucleoside-triphosphate reductase (formate): nrdD.
* IDP <=> ITP. ATP + IDP <=> ADP + ITP (R00722, EC 2.7.4.6). Catalysed by nucleoside-diphosphate kinase: ndkA1.
* ITP => IMP. ITP + H2O <=> IMP + Diphosphate (R00720, EC 3.6.1.66). Catalysed by XTP/dITP diphosphohydrolase: CLPA_c13460.
* ADP-ribose => D-Ribose 5-phosphate. ADP-ribose + H2O <=> AMP + D-Ribose 5-phosphate (R01054, EC 3.6.1.13, 3.6.1.-). Catalysed by ADP-ribose diphosphatase: CLPA_c10130, nudF (CLPA_c19230).
* alpha-D-Ribose 1-phosphate <=> D-Ribose 5-phosphate (R01057, EC 5.4.2.2, 5.4.2.7). Catalysed by phosphoglucomutase: pgcA1 (CLPA_c16930); phosphopentomutase: deoB (CLPA_c19270).
* XTP => Xanthosine 5'-phosphate. XTP + H2O <=> Xanthosine 5'-phosphate + Diphosphate (R02720, EC 3.6.1.66). Catalysed by XTP/dITP diphosphohydrolase: CLPA_c13460.
* dIDP <=> dITP. ATP + dIDP <=> ADP + dITP (R03530, EC 2.7.4.6). Catalysed by nucleoside-diphosphate kinase: ndkA1.
* dITP => 2'-Deoxyinosine 5'-phosphate. dITP + H2O <=> 2'-Deoxyinosine 5'-phosphate + Diphosphate (R03531, EC 3.6.1.66). Catalysed by XTP/dITP diphosphohydrolase: CLPA_c13460.
* 2',3'-Cyclic AMP => 3'-AMP. 2',3'-Cyclic AMP + H2O <=> 3'-AMP (R03537, EC 3.1.4.16). Catalysed by 2',3'-cyclic-nucleotide 2'-phosphodiesterase / 3'-nucleotidase: CLPA_c39360.
* 3'-AMP => Adenosine. 3'-AMP + H2O <=> Adenosine + Orthophosphate (R01562, EC 3.1.3.6). Catalysed by 2',3'-cyclic-nucleotide 2'-phosphodiesterase / 3'-nucleotidase: CLPA_c39360; 5'/3'-nucleotidase: surE.
* 2',3'-Cyclic GMP => Guanosine 3'-phosphate. 2',3'-Cyclic GMP + H2O <=> Guanosine 3'-phosphate (R05135, EC 3.1.4.16). Catalysed by 2',3'-cyclic-nucleotide 2'-phosphodiesterase / 3'-nucleotidase: CLPA_c39360.
* Guanosine 3'-phosphate => Guanosine. Guanosine 3'-phosphate + H2O <=> Guanosine + Orthophosphate (R02148, EC 3.1.3.6). Catalysed by 2',3'-cyclic-nucleotide 2'-phosphodiesterase / 3'-nucleotidase: CLPA_c39360; 5'/3'-nucleotidase: surE.
* Sulfate => Adenylyl sulfate. ATP + Sulfate <=> Diphosphate + Adenylyl sulfate (R00529, EC 2.7.7.4). Catalysed by bifunctional enzyme CysN/CysC: cysNC (CLPA_c35200); sulfate adenylyltransferase subunit 2: cysD (CLPA_c35210).
* Adenylyl sulfate => 3'-Phosphoadenylyl sulfate. ATP + Adenylyl sulfate <=> ADP + 3'-Phosphoadenylyl sulfate (R00509, EC 2.7.1.25). Catalysed by adenylylsulfate kinase: cysC (CLPA_c35270); bifunctional enzyme CysN/CysC: cysNC.

## Modules complete in this genome
* Adenine ribonucleotide biosynthesis, IMP => ADP,ATP (M00049)
* Guanine ribonucleotide biosynthesis, IMP => GDP,GTP (M00050)
* PRPP biosynthesis, ribose-5P => PRPP (M00005)
